Protein biosynthesis > organelle machinery > peptide deformylation
Carpinus fangiana, MapMan bin assignment (PLAZA 5.0)

Identifier: 17.7.6
Parent bin: Protein biosynthesis > organelle machinery
Child terms with annotated genes: Protein biosynthesis > organelle machinery > peptide deformylation > formylmethionine deformylase (PDF) (2)

Protein biosynthesis > organelle machinery > peptide deformylation > formylmethionine deformylase (PDF) (2):
- Cfa001995
- Cfa007410
